# Vesicle trafficking > ER export trafficking > protein cargo receptor activities > membrane protein cargo receptor (CNIH)

Organism: Aquilegia oxysepala
Source: MapMan bin assignment (PLAZA 5.0)

Genes assigned to this bin (3):
- Aqoxy1G00301
- Aqoxy2G00113
- Aqoxy7G00625

Identifier: 22.1.2.2
Parent bin: Vesicle trafficking > ER export trafficking > protein cargo receptor activities
